A KEGG organism pathway
Organism: Geobacillus subterraneus (Prokaryotes > Bacteria > Bacilli > Geobacillus)
Genes are placed on KEGG's reference pathway by orthology. The organism may not use every step.

Reaction sequence 1
1. D-Galactose <=> alpha-D-Galactose (R10619, EC 5.1.3.3). Catalysed by aldose 1-epimerase: GS3922_07140.
2. alpha-D-Galactose => alpha-D-Galactose 1-phosphate. ATP + alpha-D-Galactose <=> ADP + alpha-D-Galactose 1-phosphate (R01092, EC 2.7.1.6). Catalysed by galactokinase: GS3922_05270.
3. alpha-D-Galactose 1-phosphate + UDP-glucose <=> UDP-alpha-D-galactose + D-Glucose 1-phosphate. UDP-glucose + alpha-D-Galactose 1-phosphate <=> D-Glucose 1-phosphate + UDP-alpha-D-galactose (R00955, EC 2.7.7.12). Catalysed by UDPglucose--hexose-1-phosphate uridylyltransferase: GS3922_05280.
4. UDP-alpha-D-galactose <=> UDP-glucose. UDP-glucose <=> UDP-alpha-D-galactose (R00291, EC 5.1.3.2). Catalysed by UDP-glucose 4-epimerase: GS3922_05275, GS3922_15925.

Further reactions
D-Tagatose 6-phosphate <=> D-Tagatose 1,6-bisphosphate. D-Tagatose 6-phosphate + ATP <=> D-Tagatose 1,6-bisphosphate + ADP (R03236, EC 2.7.1.11). Catalysed by 6-phosphofructokinase 1: GS3922_02515.
D-Tagatose 6-phosphate <=> D-Tagatose 1,6-bisphosphate. CTP + D-Tagatose 6-phosphate <=> CDP + D-Tagatose 1,6-bisphosphate (R03237, EC 2.7.1.11). Catalysed by 6-phosphofructokinase 1: GS3922_02515.
D-Tagatose 6-phosphate <=> D-Tagatose 1,6-bisphosphate. UTP + D-Tagatose 6-phosphate <=> UDP + D-Tagatose 1,6-bisphosphate (R03238, EC 2.7.1.11). Catalysed by 6-phosphofructokinase 1: GS3922_02515.
D-Tagatose 6-phosphate <=> D-Tagatose 1,6-bisphosphate. ITP + D-Tagatose 6-phosphate <=> IDP + D-Tagatose 1,6-bisphosphate (R03239, EC 2.7.1.11). Catalysed by 6-phosphofructokinase 1: GS3922_02515.
alpha-D-Glucose <=> alpha-D-Glucose 6-phosphate. ATP + alpha-D-Glucose <=> ADP + alpha-D-Glucose 6-phosphate (R01786, EC 2.7.1.2). Catalysed by glucokinase: GS3922_03935.
Sucrose => D-Glucose + D-Fructose. Sucrose + H2O <=> D-Fructose + D-Glucose (R00801, EC 3.2.1.20, 3.2.1.26). Catalysed by alpha-glucosidase: GS3922_12440, GS3922_12935; beta-fructofuranosidase: GS3922_16055.
Raffinose => Melibiose. Raffinose + H2O <=> Melibiose + D-Fructose (R02410, EC 3.2.1.26). Catalysed by beta-fructofuranosidase: GS3922_16055.
Stachyose => D-Gal alpha 1->6D-Gal alpha 1->6D-Glucose. Stachyose + H2O <=> D-Gal alpha 1->6D-Gal alpha 1->6D-Glucose + D-Fructose (R03635, EC 3.2.1.26). Catalysed by beta-fructofuranosidase: GS3922_16055.
D-Glucose 1-phosphate <=> UDP-glucose. UTP + D-Glucose 1-phosphate <=> Diphosphate + UDP-glucose (R00289, EC 2.7.7.9). Catalysed by UTP--glucose-1-phosphate uridylyltransferase: GS3922_05950, GS3922_16690, GS3922_16800.
D-Glucose 1-phosphate <=> alpha-D-Glucose 6-phosphate (R00959, EC 5.4.2.2). Catalysed by phosphoglucomutase: GS3922_13010; phosphomannomutase / phosphoglucomutase: GS3922_13840.

Compounds on the reference map, across all species
UDP-glucose; D-Glucose; UDP-alpha-D-galactose; D-Fructose 6-phosphate; Sucrose; D-Fructose; D-Glucose 1-phosphate; Glycerone phosphate; Glycerol; D-Glyceraldehyde 3-phosphate; D-Galactose; myo-Inositol; D-Mannose; Lactose; alpha-D-Glucose; alpha-D-Galactose 1-phosphate; Raffinose; D-Glyceraldehyde; alpha-D-Glucose 6-phosphate; D-Sorbitol; D-Tagatose; D-Galactonate; alpha-D-Galactose; D-Tagatose 6-phosphate; D-Galactose 6-phosphate; N-Acetyl-D-galactosamine; 2-Dehydro-3-deoxy-D-galactonate; alpha-D-Galactosyl-(1->3)-1D-myo-inositol; 2-Dehydro-3-deoxy-6-phospho-D-galactonate; Stachyose; Galactitol; D-Galactosamine; D-Galactono-1,5-lactone; D-Galactono-1,4-lactone; UDP-alpha-D-galactofuranose; D-Tagatose 1,6-bisphosphate; Lactose 6'-phosphate; Melibiitol; Epimelibiose; 3-beta-D-Galactosyl-sn-glycerol; Melibiose; D-Gal alpha 1->6D-Gal alpha 1->6D-Glucose; Galactan; Galactitol 1-phosphate; N-Acetyl-D-galactosamine 6-phosphate; D-Galactosamine 6-phosphate

This pathway is Galactose metabolism - Geobacillus subterraneus.
KEGG pathway gsr00052
Class: Metabolism > Carbohydrate metabolism

Modules complete in this genome
Galactose degradation, Leloir pathway, galactose => alpha-D-glucose-1P (M00632)
UDP-Gal biosynthesis, Gal => UDP-Gal (M00554)

Related pathways
Glycolysis / Gluconeogenesis; Pentose phosphate pathway; Pentose and glucuronate interconversions; Fructose and mannose metabolism; Amino sugar and nucleotide sugar metabolism
